guanosine ribonucleotides de novo biosynthesis

Organism: Trifolium pratense
Source: RedcloverCyc enzyme list, placed on PMN pathways by enzyme name (computationally predicted pathway/genome database)

Identifier: PWY-7221
Pathway class: Purine Riboucleotide De Novo Biosynthesis
Part of: superpathway of purine nucleotides de novo biosynthesis I; superpathway of guanosine nucleotides de novo biosynthesis I
Linked pathways: IMP -> Inosine-5'-phosphate Biosynthesis; GDP -> guanosine deoxyribonucleotides de novo biosynthesis I; GTP -> guanosine deoxyribonucleotides de novo biosynthesis II
Evidence in the reference record: experimental

Summary (from the reference record of this pathway):
The first purine nucleotide that is synthesized de novo is IMP. IMP is converted to XMP by the enzyme inosine 5'-monophosphate dehydrogenase, and the latter is converted to the first guanosine nucleotide, GMP, by the action of GMP synthetase, an enzyme that can use either glutamine or ammonia as substrate. GMP is phosphorylated to GDP and subsequently to GTP by the enzymes guanylate kinase and nucleoside diphosphate kinase, respectively. In bacterial systems genetic studies indicate that the majority of de novo purine biosynthetic genes are unlinked but may act as a single unit of regulation controlled by the `purR' repressor protein [PMID 2404765].

Reactions in order:
1. IMP + H2O + NAD+ <=> XMP + NADH + H+ (EC 1.1.1.205; IMP-DEHYDROG-RXN)
   enzyme: inosine 5'-monophosphate dehydrogenase, encoded by TP57577_TGAC_V2_GENE5871
2. XMP + H2O + L-glutamine + ATP => 2 H+ + L-glutamate + GMP + diphosphate + AMP (EC 6.3.5.2; GMP-SYN-GLUT-RXN)
   enzyme: xanthosine-5'-phosphate:L-glutamine amido-ligase (AMP-forming), encoded by TP57577_TGAC_V2_GENE12833
3. ATP + GMP <=> ADP + GDP (EC 2.7.4.8; GUANYL-KIN-RXN)
   enzyme: guanylate kinase, encoded by TP57577_TGAC_V2_GENE28919, TP57577_TGAC_V2_GENE31508, TP57577_TGAC_V2_GENE21413, TP57577_TGAC_V2_GENE3695
4. ATP + GDP => ADP + GTP (EC 2.7.4.6; GDPKIN-RXN)
   no enzyme is linked to this step in the database

Genes (6): TP57577_TGAC_V2_GENE5871, TP57577_TGAC_V2_GENE12833, TP57577_TGAC_V2_GENE28919, TP57577_TGAC_V2_GENE31508, TP57577_TGAC_V2_GENE21413, TP57577_TGAC_V2_GENE3695
